Organism: Davidia involucrata
Source: MapMan bin assignment (PLAZA 5.0)

Genes assigned to this bin (1):
- Dinv33896

MapMan bin: Protein biosynthesis > ribosome biogenesis > small ribosomal subunit (SSU) > SSU processome > pre-40S ribosomal subunit nuclear assembly > UtpC module > assembly factor (RRP7)
Identifier: 17.1.3.2.1.4.2
Parent bin: Protein biosynthesis > ribosome biogenesis > small ribosomal subunit (SSU) > SSU processome > pre-40S ribosomal subunit nuclear assembly > UtpC module
